Protein lipoylation via endogenous pathway in Epidermidibacterium keratini

Class: Protein modification. Proteins placed by automatic annotation (unreviewed entries).

Sub-pathway: protein N(6)-(lipoyl)lysine from octanoyl-[acyl-carrier-protein]
Step 1 of 2: lipoyl(octanoyl) transferase (EC 2.3.1.181). Genes: lipB (EK0264_02245, A0A7L4YK45)
  octanoyl-[ACP] + L-lysyl-[protein] = N(6)-octanoyl-L-lysyl-[protein] + holo-[ACP] + H(+) [RHEA:17665]
Step 2 of 2: lipoyl synthase (EC 2.8.1.8). Genes: lipA (EK0264_02270, A0A7L4YJH1)
  [[Fe-S] cluster scaffold protein carrying a second [4Fe-4S](2+) cluster] + N(6)-octanoyl-L-lysyl-[protein] + 2 oxidized [2Fe-2S]-[ferredoxin] + 2 S-adenosyl-L-methionine + 4 H(+) = [[Fe-S] cluster scaffold protein] + N(6)-[(R)-dihydrolipoyl]-L-lysyl-[protein] + 4 Fe(3+) + 2 hydrogen sulfide + 2 5'-deoxyadenosine + 2 L-methionine + 2 reduced [2Fe-2S]-[ferredoxin] [RHEA:16585]
